Nucleotide metabolism > deoxynucleotides > salvage pathway > multisubstrate deoxyribonucleoside kinase (TK2)
Trifolium pratense, MapMan bin assignment (PLAZA 5.0)

Identifier: 6.3.2.2
Parent bin: Nucleotide metabolism > deoxynucleotides > salvage pathway

Genes assigned to this bin (1):
- TPR.G25498
